A KEGG organism pathway
Organism: Lactococcus cremoris subsp. cremoris KW2 (Prokaryotes > Bacteria > Bacilli > Lactococcus)
The steps and any description are KEGG's general ones. This genome's genes are matched to them by orthology.

[Reaction sequence 1]
1) GTP => 2,5-Diamino-6-(5-phospho-D-ribosylamino)pyrimidin-4(3H)-one. GTP + 4 H2O <=> Formate + 2,5-Diamino-6-(5-phospho-D-ribosylamino)pyrimidin-4(3H)-one + 2 Orthophosphate (R00425, EC 3.5.4.25). Catalysed by 3,4-dihydroxy 2-butanone 4-phosphate synthase / GTP cyclohydrolase II: kw2_0989.
2) 2,5-Diamino-6-(5-phospho-D-ribosylamino)pyrimidin-4(3H)-one => 5-Amino-6-(5'-phosphoribosylamino)uracil. 2,5-Diamino-6-(5-phospho-D-ribosylamino)pyrimidin-4(3H)-one + H2O <=> 5-Amino-6-(5'-phosphoribosylamino)uracil + Ammonia (R03459, EC 3.5.4.26). Catalysed by diaminohydroxyphosphoribosylaminopyrimidine deaminase / 5-amino-6-(5-phosphoribosylamino)uracil reductase: ribD (kw2_0987).
3) 5-Amino-6-(5'-phosphoribosylamino)uracil => 5-Amino-6-(5'-phospho-D-ribitylamino)uracil. 5-Amino-6-(5'-phospho-D-ribitylamino)uracil + NADP+ <=> 5-Amino-6-(5'-phosphoribosylamino)uracil + NADPH + H+ (R03458, EC 1.1.1.193). Catalysed by diaminohydroxyphosphoribosylaminopyrimidine deaminase / 5-amino-6-(5-phosphoribosylamino)uracil reductase: ribD.
4) 5-Amino-6-(5'-phospho-D-ribitylamino)uracil => 5-Amino-6-(1-D-ribitylamino)uracil. 5-Amino-6-(5'-phospho-D-ribitylamino)uracil + H2O <=> 5-Amino-6-(1-D-ribitylamino)uracil + Orthophosphate (R07280, EC 3.1.3.104). Catalysed by 5-amino-6-(5-phospho-D-ribitylamino)uracil phosphatase: kw2_1709.
5) New starting compound: D-Ribulose 5-phosphate => L-3,4-Dihydroxybutan-2-one 4-phosphate. D-Ribulose 5-phosphate <=> L-3,4-Dihydroxybutan-2-one 4-phosphate + Formate (R07281, EC 4.1.99.12). Catalysed by 3,4-dihydroxy 2-butanone 4-phosphate synthase / GTP cyclohydrolase II: kw2_0989.
6) 5-Amino-6-(1-D-ribitylamino)uracil + L-3,4-Dihydroxybutan-2-one 4-phosphate => 6,7-Dimethyl-8-(D-ribityl)lumazine. 5-Amino-6-(1-D-ribitylamino)uracil + L-3,4-Dihydroxybutan-2-one 4-phosphate <=> 6,7-Dimethyl-8-(D-ribityl)lumazine + 2 H2O + Orthophosphate (R04457, EC 2.5.1.78). Catalysed by 6,7-dimethyl-8-ribityllumazine synthase: ribH (kw2_0990).
7) 6,7-Dimethyl-8-(D-ribityl)lumazine => Riboflavin. 2 6,7-Dimethyl-8-(D-ribityl)lumazine <=> Riboflavin + 5-Amino-6-(1-D-ribitylamino)uracil (R00066, EC 2.5.1.9). Catalysed by riboflavin synthase: ribE (kw2_0988).
8) Riboflavin => FMN. ATP + Riboflavin <=> ADP + FMN (R00549, EC 2.7.1.26). Catalysed by riboflavin kinase / FMN adenylyltransferase: ribF (kw2_1074).
9) FMN => FAD. ATP + FMN <=> Diphosphate + FAD (R00161, EC 2.7.7.2). Catalysed by riboflavin kinase / FMN adenylyltransferase: ribF.

[Further reactions]
- FMN => Reduced FMN. Reduced FMN + NADP+ <=> FMN + NADPH + H+ (R05706, EC 1.5.1.38). Catalysed by FMN reductase (NADPH): kw2_0550.
- Dimethylallyl diphosphate => Dimethylallyl phosphate. Dimethylallyl diphosphate + H2O <=> Dimethylallyl phosphate + Orthophosphate (R12896, EC 3.6.1.-). Catalysed by ADP-ribose diphosphatase: kw2_1940.
- Prenol => Dimethylallyl phosphate. Prenol + ATP <=> Dimethylallyl phosphate + ADP (R12897, EC 2.7.1.-). Catalysed by hydroxyethylthiazole kinase: thiM (kw2_1218).

This pathway is Riboflavin metabolism - Lactococcus cremoris subsp. cremoris KW2.
KEGG pathway llw00740
Class: Metabolism > Metabolism of cofactors and vitamins

[Modules complete in this genome]
- Riboflavin biosynthesis, plants and bacteria, GTP => riboflavin/FMN/FAD (M00125)
